Organism: Corynebacterium anserum. Proteins placed by automatic annotation (unreviewed entries).

Member: molybdopterin molybdotransferase (EC 2.10.1.1). Genes: GP473_06815 (A0A7G7YPI2)
  adenylyl-molybdopterin + molybdate = Mo-molybdopterin + AMP + H(+) [RHEA:35047]

Pathway: molybdopterin biosynthesis (cofactor biosynthesis) in Corynebacterium anserum.
